MapMan bin: Protein biosynthesis > translation initiation > Pre-Initiation Complex (PIC) module > eIF2 Met-tRNA binding factor activity > eIF2B GDP recycling complex > component *(eIF2B-beta)
Species: Solanum tuberosum
Database: MapMan bin assignment (Mercator4 v7, UniTato)
Identifier: 17.3.1.2.4.2
Parent bin: Protein biosynthesis > translation initiation > Pre-Initiation Complex (PIC) module > eIF2 Met-tRNA binding factor activity > eIF2B GDP recycling complex

Genes assigned to this bin (2):
- Soltu.DM.09G027010
- Soltu.DM.11G008550
